L-arginine biosynthesis in Rubellimicrobium mesophilum DSM 19309

Class: Amino-acid biosynthesis. Proteins placed by automatic annotation (unreviewed entries).

Sub-pathway: N(2)-acetyl-L-ornithine from L-glutamate
Step 1 of 4: amino-acid N-acetyltransferase (EC 2.3.1.1); glutamate N-acetyltransferase (EC 2.3.1.35). Genes: argJ (Rumeso_03063, A0A017HLW3)
  L-glutamate + acetyl-CoA = N-acetyl-L-glutamate + CoA + H(+) [RHEA:24292]
  N(2)-acetyl-L-ornithine + L-glutamate = N-acetyl-L-glutamate + L-ornithine [RHEA:15349]
Step 2 of 4: acetylglutamate kinase (EC 2.7.2.8). Genes: argB (Rumeso_01764, A0A017HQZ2)
  N-acetyl-L-glutamate + ATP = N-acetyl-L-glutamyl 5-phosphate + ADP [RHEA:14629]
Step 3 of 4: N-acetyl-gamma-glutamyl-phosphate reductase (EC 1.2.1.38). Genes: argC (Rumeso_02178, A0A017HR65)
  N-acetyl-L-glutamate 5-semialdehyde + phosphate + NADP(+) = N-acetyl-L-glutamyl 5-phosphate + NADPH + H(+) [RHEA:21588]
Step 4 of 4: acetylornithine transaminase (EC 2.6.1.11). Genes: argD (Rumeso_02975, A0A017HLY4)
  N(2)-acetyl-L-ornithine + 2-oxoglutarate = N-acetyl-L-glutamate 5-semialdehyde + L-glutamate [RHEA:18049]

Sub-pathway: carbamoyl phosphate from bicarbonate
Step 1 of 1: carbamoyl-phosphate synthase (glutamine-hydrolyzing) (EC 6.3.5.5). Genes: carA (Rumeso_00496, A0A017HVI6)
  hydrogencarbonate + L-glutamine + 2 ATP + H2O = carbamoyl phosphate + L-glutamate + 2 ADP + phosphate + 2 H(+) [RHEA:18633]
  L-glutamine + H2O = L-glutamate + NH4(+) [RHEA:15889]
Step 1 of 1: carbamoyl-phosphate synthase (glutamine-hydrolyzing) (EC 6.3.5.5); carbamoyl-phosphate synthase (ammonia) (EC 6.3.4.16). Genes: carB (Rumeso_00773, A0A017HT03)
  hydrogencarbonate + L-glutamine + 2 ATP + H2O = carbamoyl phosphate + L-glutamate + 2 ADP + phosphate + 2 H(+) [RHEA:18633]
  hydrogencarbonate + NH4(+) + 2 ATP = carbamoyl phosphate + 2 ADP + phosphate + 2 H(+) [RHEA:18029]

Sub-pathway: L-arginine from L-ornithine and carbamoyl phosphate
Step 2 of 3: argininosuccinate synthase (EC 6.3.4.5). Genes: argG (Rumeso_04195, A0A017HJ24)
  L-citrulline + L-aspartate + ATP = 2-(N(omega)-L-arginino)succinate + AMP + diphosphate + H(+) [RHEA:10932]
Step 3 of 3: argininosuccinate lyase (EC 4.3.2.1). Genes: Rumeso_03877 (A0A017HJR8)
  2-(N(omega)-L-arginino)succinate = fumarate + L-arginine [RHEA:24020]
